A KEGG organism pathway
Organism: Coxiella mudrowiae (Prokaryotes > Bacteria > other Gammaproteobacteria > Coxiella)
Genes are placed on KEGG's reference pathway by orthology. The organism may not use every step.

[Genes]
- rnc (CleRT_03260): Ribonuclease 3 [K03685; EC 3.1.26.3]
- orn (CleRT_08080): Oligoribonuclease [K13288; EC 3.1.-.-]

The pathway described above: Ribosome biogenesis in eukaryotes - Coxiella mudrowiae
KEGG pathway cey03008
Class: Genetic Information Processing > Translation
